One subsystem of AGORA2 Clostridium senegalense JC122, a genome-scale metabolic model of Clostridium senegalense JC122, version 2.01: 24 reactions and 14 genes.

- ATP + Cobinamide + H+ <-> Adenosyl cobinamide + triphosphate(5-) in the cytosol. Cobinamide adenyltransferase (EC 2.5.1.17), encoded by CSGHG_RS12155 or CSGHG_RS04710.
- Adenosyl cobinamide + ATP -> Adenosyl cobinamide phosphate + ADP + H+ in the cytosol. Adenosyl cobinamide kinase (EC 2.7.1.156), encoded by CSGHG_RS08365.
- Adenosyl cobinamide phosphate + GTP + H+ -> Adenosine-GDP-cobinamide + Diphosphate in the cytosol. Adenosyl cobinamide phosphate guanyltransferase (EC 2.7.1.156), encoded by CSGHG_RS08365.
- Adenosine-GDP-cobinamide + N1-(alpha-D-ribosyl)-5,6-dimethylbenzimidazole -> Adenosylcobalamin + GMP + H+ in the cytosol. Adenosylcobalamin 5-phosphate synthase (EC 3.1.3.73), encoded by CSGHG_RS08360.
- Adenosyl cobinamide + GTP -> Adenosyl cobinamide phosphate + GDP + H+ in the cytosol. Adenosyl cobinamide kinase (GTP) (EC 2.7.1.156), encoded by CSGHG_RS08365.
- cobalt-precorrin 8 <-> Cobyrinate in the cytosol. precorrin-8X methylmutase (EC 5.4.1.2), encoded by CSGHG_RS13820.
- ATP + Cob(I)yrinate a,c diamide + H+ -> Adenosyl cobyrinate diamide + triphosphate(5-) in the cytosol. cob(I)yrinic acid a,c-diamide adenosyltransferase (EC 2.5.1.17), encoded by CSGHG_RS12155 or CSGHG_RS04710.
- Adenosyl cobyrinate diamide + 4 ATP + 4 L-glutamine + 4 H2O -> adenosyl-cobyric acid + 4 ADP + 4 L-glutamate + 4 H+ + 4 phosphate in the cytosol. adenosylcobyric acid synthase (glutamine-hydrolysing) (EC 6.3.5.10), encoded by CSGHG_RS13860.
- adenosyl-cobyric acid + 1-Aminopropan-2-ol + ATP -> Adenosyl cobinamide + ADP + H+ + phosphate in the cytosol. adenosylcobinamide-phosphate synthase (EC 6.3.1.10), encoded by CSGHG_RS13855.
- adenosyl-cobyric acid + D-1-Aminopropan-2-ol O-phosphate + ATP -> Adenosyl cobinamide phosphate + ADP + H+ + phosphate in the cytosol. adenosylcobinamide-phosphate synthase (EC 6.3.1.10), encoded by CSGHG_RS13855.
- S-Adenosyl-L-methionine + Precorrin 3B -> S-Adenosyl-L-homocysteine + 3 H+ + Precorrin 4 in the cytosol. precorrin-3B C17-methyltransferase (EC 2.1.1.131), encoded by CSGHG_RS13785.
- S-Adenosyl-L-methionine + Precorrin 1 <-> S-Adenosyl-L-homocysteine + dihydrosirohydrochlorin in the cytosol. S adenosyl L methionine precorrin 1 C methyltransferase, encoded by CSGHG_RS13835.
- S-Adenosyl-L-methionine + Uroporphyrinogen III <-> S-Adenosyl-L-homocysteine + H+ + Precorrin 1 in the cytosol. S adenosyl L methionine uroporphyrinogen III C methyltransferase, encoded by CSGHG_RS13835.
- S-Adenosyl-L-methionine + dihydrosirohydrochlorin -> S-Adenosyl-L-homocysteine + H+ + Precorrin 3 A in the cytosol. precorrin-2 C20-methyltransferase (EC 2.1.1.130), encoded by CSGHG_RS13800.
- dihydrosirohydrochlorin + NAD+ -> H+ + NADH + sirohydrochlorin in the cytosol. sirohydrochlorin dehydrogenase (NAD) (EC 1.3.1.76, 2.1.1.107), no gene assigned.
- Co2+ + sirohydrochlorin -> cobalt-precorrin 2 + H+ in the cytosol. sirohydrochlorin cobaltochelatase, irreversible (EC 4.99.1.3), encoded by CSGHG_RS13770.
- S-Adenosyl-L-methionine + cobalt-precorrin 2 -> S-Adenosyl-L-homocysteine + cobalt-precorrin 3 + H+ in the cytosol. precorrin-2 C20-methyltransferase (EC 2.1.1.130), encoded by CSGHG_RS13800.
- S-Adenosyl-L-methionine + cobalt-precorrin 3 -> S-Adenosyl-L-homocysteine + cobalt-precorrin 4 in the cytosol. precorrin-3B C17-methyltransferase (EC 2.1.1.131), encoded by CSGHG_RS13785.
- S-Adenosyl-L-methionine + cobalt-precorrin 4 -> S-Adenosyl-L-homocysteine + cobalt-precorrin 5 + H+ in the cytosol. precorrin-4 C11-methyltransferase (EC 2.1.1.133), encoded by CSGHG_RS13795.
- Fe2+ + sirohydrochlorin -> 3 H+ + Siroheme in the cytosol. sirohydrochlorin ferrochelatase (EC 2.1.1.107, 1.3.1.76, 4.99.1.4), encoded by CSGHG_RS13770.
- S-Adenosyl-L-methionine + Precorrin 4 -> S-Adenosyl-L-homocysteine + H+ + Precorrin 5 in the cytosol. precorrin-4 C11-methyltransferase (EC 2.1.1.133), encoded by CSGHG_RS13795.
- H+ + Precorrin 8 -> Hydrogenobyrinate in the cytosol. precorrin-8X methylmutase (EC 5.4.1.2), encoded by CSGHG_RS13820.
- N1-(5-Phospho-alpha-D-ribosyl)-5,6-dimethylbenzimidazole + H2O -> phosphate + N1-(alpha-D-ribosyl)-5,6-dimethylbenzimidazole in the cytosol. alpha-ribazole 5-phosphate phosphatase (EC 3.1.3.-), encoded by CSGHG_RS08370.
- H+ + L-Threonine O-3-phosphate -> D-1-Aminopropan-2-ol O-phosphate + CO2 in the cytosol. threonine-phosphate decarboxylase (EC 4.1.1.81), encoded by CSGHG_RS20890.

Subsystem: Vitamin B12 metabolism